# Fructose and mannose metabolism - Sinirhodobacter sp. HNIBRBA609
KEGG pathway sinr00051
Organism: Sinirhodobacter sp. HNIBRBA609 (Prokaryotes > Bacteria > Alphaproteobacteria > Paenirhodobacter)
The steps and any description are KEGG's general ones. This genome's genes are matched to them by orthology.
Class: Metabolism > Carbohydrate metabolism

[GDP-Man biosynthesis, Fru-6P => GDP-Man (module M01000, complete in this genome)]
(1) D-Fructose 6-phosphate <=> D-Mannose 6-phosphate. D-Mannose 6-phosphate <=> D-Fructose 6-phosphate (R00772, EC 5.3.1.8). Catalysed by mannose-1-phosphate guanylyltransferase / mannose-6-phosphate isomerase: O5O51_00150.
(2) D-Mannose 6-phosphate <=> D-Mannose 1-phosphate (R01818, EC 5.4.2.8). Catalysed by phosphomannomutase: O5O51_00110.
(3) D-Mannose 1-phosphate => GDP-mannose. GTP + D-Mannose 1-phosphate <=> Diphosphate + GDP-mannose (R00885, EC 2.7.7.13). Catalysed by mannose-1-phosphate guanylyltransferase / mannose-6-phosphate isomerase: O5O51_00150.

[GDP-L-Fuc biosynthesis, GDP-Man => GDP-L-Fuc (module M01016, complete in this genome)]
(1) GDP-mannose => GDP-4-dehydro-6-deoxy-D-mannose. GDP-mannose <=> GDP-4-dehydro-6-deoxy-D-mannose + H2O (R00888, EC 4.2.1.47). Catalysed by GDPmannose 4,6-dehydratase: gmd (O5O51_05490).
(2) GDP-4-dehydro-6-deoxy-D-mannose => GDP-L-fucose. GDP-L-fucose + NADP+ <=> GDP-4-dehydro-6-deoxy-D-mannose + NADPH + H+ (R05692, EC 1.1.1.271). Catalysed by GDP-L-fucose synthase: O5O51_05485.

[Further reactions]
* D-Fructose => D-Fructose 6-phosphate. ATP + D-Fructose <=> ADP + D-Fructose 6-phosphate (R00760, EC 2.7.1.4). Catalysed by fructokinase: O5O51_03180.
* D-Fructose 6-phosphate => D-Fructose 1,6-bisphosphate. ATP + D-Fructose 6-phosphate <=> ADP + D-Fructose 1,6-bisphosphate (R00756, EC 2.7.1.11). Catalysed by 6-phosphofructokinase 2: O5O51_03230.
* D-Fructose 1,6-bisphosphate => D-Fructose 6-phosphate. D-Fructose 1,6-bisphosphate + H2O <=> D-Fructose 6-phosphate + Orthophosphate (R00762, EC 3.1.3.11). Catalysed by fructose-1,6-bisphosphatase I: O5O51_05395, O5O51_07640; fructose-1,6-bisphosphatase II / sedoheptulose-1,7-bisphosphatase: glpX (O5O51_11975).
* D-Fructose 1,6-bisphosphate <=> D-Glyceraldehyde 3-phosphate. D-Fructose 1,6-bisphosphate <=> Glycerone phosphate + D-Glyceraldehyde 3-phosphate (R01068, EC 4.1.2.13). Catalysed by fructose-bisphosphate aldolase, class I: O5O51_06950; fructose-bisphosphate aldolase, class II: fba (O5O51_05420).
* D-Glyceraldehyde 3-phosphate <=> Glycerone phosphate (R01015, EC 5.3.1.1). Catalysed by triosephosphate isomerase (TIM): tpiA (O5O51_08650).
* D-Fructose 1-phosphate <=> Glycerone phosphate + D-Glyceraldehyde (R02568, EC 4.1.2.13). Catalysed by fructose-bisphosphate aldolase, class I: O5O51_06950; fructose-bisphosphate aldolase, class II: fba.
* D-Mannose => D-Mannose 6-phosphate. Protein N(pi)-phospho-L-histidine + D-Mannose <=> Protein histidine + D-Mannose 6-phosphate (R02630, EC 2.7.1.191). Catalysed by mannose PTS system EIIA component: O5O51_02605.
* alpha-D-Glucose <=> D-Fructose (R00878, EC 5.3.1.5). Catalysed by xylose isomerase: xylA (O5O51_00505).

[Modules complete in this genome]
* GDP-L-Fuc biosynthesis, GDP-Man => GDP-L-Fuc (M01016)
* GDP-Man biosynthesis, Fru-6P => GDP-Man (M01000)
